Organism: Actinidia rufa. Proteins placed by automatic annotation (unreviewed entries).

Member: tRNA (guanine(46)-N(7))-methyltransferase (EC 2.1.1.33). Genes: Acr_00g0092350 (A0A7J0DXS2)
  guanosine(46) in tRNA + S-adenosyl-L-methionine = N(7)-methylguanosine(46) in tRNA + S-adenosyl-L-homocysteine [RHEA:42708]
Other members. Genes: Acr_13g0002060 (A0A7J0FJD2)

Pathway: N(7)-methylguanine-tRNA biosynthesis (trna modification) in Actinidia rufa.
